PpGpp biosynthesis in Ruminococcus flavefaciens 007c

Class: Purine metabolism. Proteins placed by automatic annotation (unreviewed entries).

Sub-pathway: ppGpp from GTP
Step 1 of 2: GTP diphosphokinase (EC 2.7.6.5). Genes: RF007C_08730 (W7UYQ2)
  GTP + ATP = guanosine 3'-diphosphate 5'-triphosphate + AMP [RHEA:22088]

Not placed at a step:
Other members. Genes: RF007C_13350 (W7UB86), RF007C_09305 (W7UJ94), RF007C_04500 (W7V2M4)
